Mitogen-activated protein kinase 3 with Phosphate (Mitogen-activated protein kinase 3, Mapk3, UniProt Q9JJ13)

Organism: Rattus norvegicus
Cofactors: Phosphate
EC: 2.7.11.24

Function
Serine/threonine kinase which acts as an essential component of the MAP kinase signal transduction pathway. MAPK1/ERK2 and MAPK3/ERK1 are the 2 MAPKs which play an important role in the MAPK/ERK cascade. They participate also in a signaling cascade initiated by activated KIT and KITLG/SCF. Depending on the cellular context, the MAPK/ERK cascade mediates diverse biological functions such as cell growth, adhesion, survival and differentiation through the regulation of transcription, translation, cytoskeletal rearrangements. The MAPK/ERK cascade plays also a role in initiation and regulation of meiosis, mitosis, and postmitotic functions in differentiated cells by phosphorylating a number of transcription factors. About 160 substrates have already been discovered for ERKs. Many of these substrates are localized in the nucleus, and seem to participate in the regulation of transcription upon stimulation. However, other substrates are found in the cytosol as well as in other cellular organelles, and those are responsible for processes such as translation, mitosis and apoptosis. Moreover, the MAPK/ERK cascade is also involved in the regulation of the endosomal dynamics, including lysosome processing and endosome cycling through the perinuclear recycling compartment (PNRC); as well as in the fragmentation of the Golgi apparatus during mitosis. The substrates include transcription factors (such as ATF2, BCL6, ELK1, ERF, FOS, HSF4 or SPZ1), cytoskeletal elements (such as CANX, CTTN, GJA1, MAP2, MAPT, PXN, SORBS3 or STMN1), regulators of apoptosis (such as BAD, BTG2, CASP9, DAPK1, IER3, MCL1 or PPARG), regulators of translation (such as EIF4EBP1) and a variety of other signaling-related molecules (like ARHGEF2, FRS2 or GRB10). Protein kinases (such as RAF1, RPS6KA1/RSK1, RPS6KA3/RSK2, RPS6KA2/RSK3, RPS6KA6/RSK4, SYK, MKNK1/MNK1, MKNK2/MNK2, RPS6KA5/MSK1, RPS6KA4/MSK2, MAPKAPK3 or MAPKAPK5) and phosphatases (such as DUSP1, DUSP4, DUSP6 or DUSP16) are other substrates which enable the propagation the MAPK/ERK signal to additional cytosolic and nuclear targets, thereby extending the specificity of the cascade.

Regulation
Active Dual specificity mitogen-activated protein kinase kinase 1 activates (+) Mitogen-activated protein kinase 3 with Phosphate
Tyrosine-protein phosphatase non-receptor type 7 inhibits (-) Mitogen-activated protein kinase 3 with Phosphate
Mitogen-activated protein kinase 3 with Phosphate activates (+) Proto-oncogene c-Fos
Mitogen-activated protein kinase 3 with Phosphate activates (+) ETS domain-containing protein Elk-1
Mitogen-activated protein kinase 3 with Phosphate activates (+) FOS,JUN Complex